Organism: Candidatus Afipia apatlaquensis. Proteins placed by automatic annotation (unreviewed entries).

Member: methylisocitrate lyase (EC 4.1.3.30). Genes: prpB (G4V63_28230, A0A7C9VN02)
  (2S,3R)-3-hydroxybutane-1,2,3-tricarboxylate = pyruvate + succinate [RHEA:16809]

Pathway: propanoate degradation (organic acid metabolism) in Candidatus Afipia apatlaquensis.
